# Starch and sucrose metabolism - Campylobacter sp. RM16704
KEGG pathway camr00500
Organism: Campylobacter sp. RM16704 (Prokaryotes > Bacteria > Campylobacterota > Campylobacter)
Derived from the reference map by orthology, which does not show that the pathway is active here.
Class: Metabolism > Carbohydrate metabolism

## Reactions
  D-Glucose 1-phosphate => UDP-glucose. UTP + D-Glucose 1-phosphate <=> Diphosphate + UDP-glucose (R00289, EC 2.7.7.9). Catalysed by UTP--glucose-1-phosphate uridylyltransferase: galU (CAQ16704_0260).
  D-Glucose 1-phosphate <=> D-Glucose 6-phosphate (R08639, EC 5.4.2.2). Catalysed by phosphomannomutase / phosphoglucomutase: CAQ16704_0269.
  D-Glucose 6-phosphate <=> D-Fructose 6-phosphate (R00771, EC 5.3.1.9). Catalysed by glucose-6-phosphate isomerase: pgi (CAQ16704_0259).
